Organism: Paenibacillus sambharensis. Proteins placed by automatic annotation (unreviewed entries).

Sub-pathway: 2-oxobutanoate from L-threonine
Step 1 of 1: threonine ammonia-lyase (EC 4.3.1.19). Genes: ilvA (DNH61_24210, A0A2W1L1B8)
  L-threonine = 2-oxobutanoate + NH4(+) [RHEA:22108]

Sub-pathway: 2-oxobutanoate from pyruvate
Step 1 of 3: (R)-citramalate synthase (EC 2.3.3.21). Genes: DNH61_11065 (A0A2W1L9P7)
  pyruvate + acetyl-CoA + H2O = (3R)-citramalate + CoA + H(+) [RHEA:19045]

Sub-pathway: L-isoleucine from 2-oxobutanoate
Step 1 of 4: acetolactate synthase (EC 2.2.1.6). Genes: ilvB (DNH61_16730, A0A2W1L3J7), DNH61_16725 (A0A2W1LT37)
  2 pyruvate + H(+) = (2S)-2-acetolactate + CO2 [RHEA:25249]
Step 2 of 4: ketol-acid reductoisomerase (NADP(+)) (EC 1.1.1.86); ketol-acid reductoisomerase [NAD(P)(+)] (EC 1.1.1.383). Genes: ilvC (DNH61_16720, A0A2W1L5R1)
  (2R)-2,3-dihydroxy-3-methylbutanoate + NADP(+) = (2S)-2-acetolactate + NADPH + H(+) [RHEA:22068]
  (2R,3R)-2,3-dihydroxy-3-methylpentanoate + NADP(+) = (S)-2-ethyl-2-hydroxy-3-oxobutanoate + NADPH + H(+) [RHEA:13493]
Step 3 of 4: dihydroxy-acid dehydratase (EC 4.2.1.9). Genes: ilvD (DNH61_19740, A0A2W1L5N4)
  (2R)-2,3-dihydroxy-3-methylbutanoate = 3-methyl-2-oxobutanoate + H2O [RHEA:24809]
  (2R,3R)-2,3-dihydroxy-3-methylpentanoate = (S)-3-methyl-2-oxopentanoate + H2O [RHEA:27694]
Step 4 of 4: branched-chain-amino-acid transaminase (EC 2.6.1.42). Genes: ilvE (DNH61_06105, A0A2W1LZ36)
  L-valine + 2-oxoglutarate = 3-methyl-2-oxobutanoate + L-glutamate [RHEA:24813]
  L-leucine + 2-oxoglutarate = 4-methyl-2-oxopentanoate + L-glutamate [RHEA:18321]
  L-isoleucine + 2-oxoglutarate = (S)-3-methyl-2-oxopentanoate + L-glutamate [RHEA:24801]
Step 4 of 4: branched-chain-amino-acid transaminase (EC 2.6.1.42). Genes: DNH61_25865 (A0A2W1L1J4)
  L-valine + 2-oxoglutarate = 3-methyl-2-oxobutanoate + L-glutamate [RHEA:24813]
  L-isoleucine + 2-oxoglutarate = (S)-3-methyl-2-oxopentanoate + L-glutamate [RHEA:24801]
  L-leucine + 2-oxoglutarate = 4-methyl-2-oxopentanoate + L-glutamate [RHEA:18321]

Pathway: L-isoleucine biosynthesis (amino-acid biosynthesis) in Paenibacillus sambharensis.
